Glycine, serine and threonine metabolism - Streptococcus suivaginalis
KEGG pathway ssuv00260
Organism: Streptococcus suivaginalis (Prokaryotes > Bacteria > Bacilli > Streptococcus)
Genes are placed on KEGG's reference pathway by orthology. The organism may not use every step.
Only part of this genome's gene assignments is listed here.
Class: Metabolism > Amino acid metabolism

Serine is derived from 3-phospho-D-glycerate, an intermediate of glycolysis, and glycine is derived from serine. Threonine is an essential amino acid, which animals cannot synthesize. In bacteria and plants, threonine is derived from aspartate.

Serine biosynthesis, glycerate-3P => serine (module M00020, partly present):
(1) 3-Phospho-D-glycerate <=> 3-Phosphonooxypyruvate. Reaction R01513.
(2) 3-Phosphonooxypyruvate <=> O-Phospho-L-serine. O-Phospho-L-serine + 2-Oxoglutarate <=> 3-Phosphonooxypyruvate + L-Glutamate (R04173, EC 2.6.1.52). Catalysed by phosphoserine aminotransferase: serC (PXH68_05945).
(3) O-Phospho-L-serine => L-Serine. O-Phospho-L-serine + H2O <=> L-Serine + Orthophosphate (R00582, EC 3.1.3.3). Catalysed by phosphoserine phosphatase: serB (PXH68_03160).

Further reactions:
- L-Homoserine => O-Phospho-L-homoserine. ATP + L-Homoserine <=> ADP + O-Phospho-L-homoserine (R01771, EC 2.7.1.39). Catalysed by homoserine kinase: thrB (PXH68_04760).
- O-Phospho-L-homoserine => L-Threonine. O-Phospho-L-homoserine + H2O <=> L-Threonine + Orthophosphate (R01466, EC 4.2.3.1). Catalysed by threonine synthase: thrC (PXH68_01265).
- L-Serine => Pyruvate. L-Serine <=> Pyruvate + Ammonia (R00220, EC 4.3.1.17, 4.3.1.19). Catalysed by L-serine dehydratase: sdaAB (PXH68_09710), sdaAA (PXH68_09715); threonine dehydratase: ilvA (PXH68_07865).
- Dihydrolipoylprotein => Lipoylprotein. Dihydrolipoylprotein + NAD+ <=> Lipoylprotein + NADH + H+ (R03815, EC 1.8.1.4). Catalysed by dihydrolipoyl dehydrogenase: lpdA (PXH68_01920).
- L-Threonine => 2-Oxobutanoate. L-Threonine <=> 2-Oxobutanoate + Ammonia (R00996, EC 4.3.1.19). Catalysed by threonine dehydratase: ilvA.
- 2-Phospho-D-glycerate <=> 3-Phospho-D-glycerate (R01518, EC 5.4.2.11). Catalysed by 2,3-bisphosphoglycerate-dependent phosphoglycerate mutase: PXH68_02485.
